# Epidermolysis Bullosa Dystrophica, Autosomal Recessive, Localisata Variant

Organism: Mus musculus
Source: Rat Genome Database disease ontology annotations
Evidence codes: ISO sequence orthology

Genes annotated directly (1):
- Col7a1 (collagen, type VII, alpha 1): ISO from ClinVar PMID:10408773

Identifier: DOID:9005879
Parent terms: is a epidermolysis bullosa dystrophica
